AGORA2 Leminorella grimontii ATCC 33999: Ubiquinone and other terpenoid-quinone biosynthesis
Organism: Leminorella grimontii ATCC 33999
22 reactions and 19 genes.
Reactions are grouped by the subsystem they have in other AGORA2 strains.

reaction | equation | compartment | EC | gene rule | PMID
2OMMBOX: oxidoreductase | 2-Octaprenyl-3-methyl-6-methoxy-1,4-benzoquinone + NADPH + O2 => H2O + NADP+ + 2-Octaprenyl-3-methyl-5-hydroxy-6-methoxy-1,4-benzoquinone | cytoplasm | 1.14.13.- | g.206563.CDS.3480 or g.206563.CDS.476 | -
AMMQT8r: S-adenosylmethione:2-demthylmenaquinone methyltransferase (menaquinone 8) | 2-Demethylmenaquinone 8 + S-Adenosyl-L-methionine <=> S-Adenosyl-L-homocysteine + H+ + Menaquinone 8 | cytoplasm | - | g.206563.CDS.657 or g.206563.CDS.1325 | -
PHYQS: 2-heptaprenyl-1,4-naphthoquinone methyltransferase (EC 2.1.1.163) | S-Adenosyl-L-methionine + Demethylphylloquinone <=> S-Adenosyl-L-homocysteine + H+ + phylloquinone | cytoplasm | 2.1.1.- | g.206563.CDS.1325 or g.206563.CDS.657 or g.206563.CDS.657 | -
CHRPL: Chorismate pyruvate lyase | chorismate => 4-hydroxybenzoate + Pyruvate | cytoplasm | 4.1.3.40 | g.206563.CDS.3569 | -
HBZOPT: Hydroxybenzoate octaprenyltransferase | 4-hydroxybenzoate + all-trans-Octaprenyl diphosphate => 3-Octaprenyl-4-hydroxybenzoate + Diphosphate | cytoplasm | 2.5.1.39 | g.206563.CDS.3243 | -
OPHBDC: Octaprenyl-hydroxybenzoate decarboxylase | 3-Octaprenyl-4-hydroxybenzoate + H+ => 2-Octaprenylphenol + CO2 | cytoplasm | 4.1.1.- | g.206563.CDS.779 or g.206563.CDS.1144 or g.206563.CDS.963 | -
NOPHMO: R04987 | 2-Octaprenylphenol + H+ + NADPH + O2 => 2-Octaprenyl-6-hydroxyphenol + H2O + NADP+ | cytoplasm | 1.14.13.- | g.206563.CDS.537 or g.206563.CDS.1321 | -
OHPHM: 2-octaprenyl-6-hydroxyphenol methylase | 2-Octaprenyl-6-hydroxyphenol + S-Adenosyl-L-methionine => 2-Octaprenyl-6-methoxyphenol + S-Adenosyl-L-homocysteine + H+ | cytoplasm | 2.1.1.222, 2.1.1.64 | - | -
2OMPHH: 2-octaprenyl-6-methoxyphenol hydroxylase | 2-Octaprenyl-6-methoxyphenol + O2 => 2-Octaprenyl-6-methoxy-1,4-benzoquinone + H2O | cytoplasm | 1.14.13.- | g.206563.CDS.3353 | -
OMPHHX3: 2-octaprenyl-6-methoxyphenol hydroxylase (anaerobic) | 2-Octaprenyl-6-methoxyphenol + 2 ATP + 3 H2O + NAD+ => 2-Octaprenyl-6-methoxy-1,4-benzoquinol + 2 ADP + 3 H+ + NADH + 2 phosphate | cytoplasm | 1.14.13.- | - | -
OMBZLM: 2-Octaprenyl-6-methoxy-benzoquinol methylase | 2-Octaprenyl-6-methoxy-1,4-benzoquinol + S-Adenosyl-L-methionine => 2-Octaprenyl-3-methyl-6-methoxy- 1,4-benzoquinol + S-Adenosyl-L-homocysteine + H+ | cytoplasm | 2.1.1.201 | - | -
OMMBLHX3: 2-Octaprenyl-3-methyl-6-methoxy-1,4-benzoquinol hydroxylase (anaerobic) | 2-Octaprenyl-3-methyl-6-methoxy- 1,4-benzoquinol + 2 ATP + 3 H2O + NAD+ => 2-Octaprenyl-3-methyl-5-hydroxy-6-methoxy-1,4-benzoquinol + 2 ADP + 3 H+ + NADH + 2 phosphate | cytoplasm | 1.14.13.- | - | -
DMQMT: 3-Dimethylubiquinonol 3-methyltransferase | 2-Octaprenyl-3-methyl-5-hydroxy-6-methoxy-1,4-benzoquinol + S-Adenosyl-L-methionine => S-Adenosyl-L-homocysteine + H+ + Ubiquinol-8 | cytoplasm | 2.1.1.64 | - | -
OPHHX3: 2-Octaprenylphenol hydroxylase (anaerobic) | 2-Octaprenylphenol + 2 ATP + 3 H2O + NAD+ => 2-Octaprenyl-6-hydroxyphenol + 2 ADP + 3 H+ + NADH + 2 phosphate | cytoplasm | - | - | -
ICHORS: isochorismate synthase | chorismate <=> Isochorismate | cytoplasm | 5.4.99.6 | g.206563.CDS.1578 | -
SEPHCHS: 2-succinyl-5-enolpyruvyl-6-hydroxy-3-cyclohexene-1-carboxylic-acid synthase | 2-Oxoglutarate + H+ + Isochorismate => 2-Succinyl-5-enolpyruvyl-6-hydroxy-3-cyclohexene-1-carboxylate + CO2 | cytoplasm | 2.2.1.9 | g.206563.CDS.1309 | -
SHCHCS3: 2-succinyl-6-hydroxy-2,4-cyclohexadiene-1-carboxylate synthase | 2-Succinyl-5-enolpyruvyl-6-hydroxy-3-cyclohexene-1-carboxylate => 2-Succinyl-6-hydroxy-2,4-cyclohexadiene-1-carboxylate + Pyruvate | cytoplasm | 4.2.99.20 | g.206563.CDS.1174 | -
SUCBZS: O-succinylbenzoate-CoA synthase | 2-Succinyl-6-hydroxy-2,4-cyclohexadiene-1-carboxylate => H2O + o-Succinylbenzoate | cytoplasm | 4.2.1.- | g.206563.CDS.1188 | -
SUCBZL: o-succinylbenzoate-CoA ligase | ATP + CoA + o-Succinylbenzoate => AMP + Diphosphate + O-Succinylbenzoyl-CoA | cytoplasm | 6.2.1.26 | g.206563.CDS.1089 | -
NPHS: naphthoate synthase | O-Succinylbenzoyl-CoA => CoA + 1,4-Dihydroxy-2-naphthoate | cytoplasm | 4.1.3.36 | g.206563.CDS.1923 | -
DHNAOPT: 1,4-dihydroxy-2-naphthoate octaprenyltransferase (EC 2.5.1.74) | 1,4-Dihydroxy-2-naphthoate + Phytyl diphosphate <=> CO2 + Demethylphylloquinone + H+ + Diphosphate | cytoplasm | 2.5.1.74 | g.206563.CDS.1787 | -
DHNAOT4: 1,4-dihydroxy-2-naphthoate octaprenyltransferase | 1,4-Dihydroxy-2-naphthoate + H+ + all-trans-Octaprenyl diphosphate => 2-Demethylmenaquinol 8 + CO2 + Diphosphate | cytoplasm | 2.5.1.74 | g.206563.CDS.1787 | -

Genes: g.206563.CDS.3480, g.206563.CDS.476, g.206563.CDS.3353, g.206563.CDS.657, g.206563.CDS.1325, g.206563.CDS.3569, g.206563.CDS.1787, g.206563.CDS.3243, g.206563.CDS.1578, g.206563.CDS.537, g.206563.CDS.1321, g.206563.CDS.1923, g.206563.CDS.779, g.206563.CDS.1144, g.206563.CDS.963, g.206563.CDS.1309, g.206563.CDS.1174, g.206563.CDS.1089, g.206563.CDS.1188